# MYOC
Organism: Bos taurus
Protein name: Myocilin

Receptors in cell-cell communication lists:
1. FZD1: listed by ConnectomeDB2025; inferred from the human pair; PMID 19188438
2. FZD10: listed by ConnectomeDB2025; inferred from the human pair; PMID 19188438
3. FZD3: listed by ConnectomeDB2025; inferred from the human pair; PMID 19188438
4. FZD4: listed by ConnectomeDB2025; inferred from the human pair; PMID 19188438
5. FZD7: listed by ConnectomeDB2025; inferred from the human pair; PMID 19188438